Carbohydrate-active enzymes of one genome, by CAZy family (locus or protein name [GenBank protein]).
Glycoside Hydrolases (GH) in 42 proteins; GlycosylTransferases (GT) in 111 proteins; Polysaccharide Lyases (PL) in 7 proteins; Carbohydrate Esterases (CE) in 6 proteins; Carbohydrate-Binding Modules (CBM) in 14 proteins

GH1
  COO91_07512 [AUB41464.1]
GH2
  β-galactosidase (LacZ; Nf-LacZ; COO91_07519) [AUB41471.1]
GH3
  COO91_04683 [AUB38708.1]
GH5+CBM2
  COO91_04747 [AUB38772.1]
GH8
  COO91_04741 [AUB38766.1]
GH10
  COO91_07547 [AUB41499.1]
GH13
  COO91_00290 (fragment) [AUB34467.1]
  COO91_05087 [AUB39099.1]
  COO91_07793 [AUB41729.1]
  COO91_05847 [AUB39850.1]
GH13+CBM20
  COO91_05356 [AUB39365.1]
GH18
  COO91_08231 [AUB42124.1]
  COO91_08536 [AUB42408.1]
GH23
  COO91_09036 [AUB42887.1]
GH26
  COO91_10245 [AUB44029.1]
GH29
  COO91_10617 [AUB44394.1]
GH31
  COO91_04184 [AUB38219.1]
GH37
  COO91_05848 [AUB39851.1]
GH38
  COO91_06521 [AUB40504.1]
GH43
  COO91_07516 [AUB41468.1]
GH57
  COO91_07310 [AUB41262.1]
  COO91_00283 (fragment) [AUB34460.1]
  COO91_04984 (fragment) [AUB39002.1]
GH65
  COO91_03953 [AUB37996.1]
GH73
  COO91_01764 [AUB35871.1]
GH77
  COO91_02752 [AUB36827.1]
GH100
  COO91_08897 [AUB42751.1]
  COO91_05919 [AUB39922.1]
GH102
  COO91_04785 [AUB38810.1]
  COO91_08835 [AUB42689.1]
GH104
  COO91_04924 [AUB38944.1]
GH116
  COO91_05911 [AUB39914.1]
GH133
  COO91_05056 [AUB39068.1]
  COO91_08744 [AUB42602.1]
GH135
  COO91_11156 [AUB44903.1]
GH176
  COO91_01643 [AUB35752.1]
GHnc
  COO91_03345 [AUB37400.1]
GT1
  COO91_06543 [AUB40526.1]
  COO91_08197 [AUB42092.1]
  COO91_10618 [AUB44395.1]
  COO91_01829 [AUB35936.1]
  COO91_09624 [AUB43443.1]
GT2
  COO91_07543 [AUB41495.1]
  COO91_06747 [AUB40724.1]
  COO91_02137 (fragment) [AUB36234.1]
  COO91_02789 [AUB36864.1]
  COO91_10248 [AUB44032.1]
  COO91_00683 [AUB34845.1]
  COO91_02619 (fragment) [AUB36698.1]
  COO91_02151 [AUB36248.1]
  COO91_00223 [AUB34403.1]
  COO91_06755 [AUB40732.1]
  COO91_04906 [AUB38927.1]
  COO91_03773 [AUB37821.1]
  COO91_03000 [AUB37068.1]
  COO91_06962 [AUB40926.1]
  COO91_00159 [AUB34339.1]
  COO91_04738 [AUB38763.1]
  COO91_05158 [AUB39166.1]
  COO91_00661 [AUB34825.1]
  COO91_05117 [AUB39125.1]
  COO91_02435 [AUB36520.1]
  COO91_04905 [AUB38926.1]
  COO91_02999 [AUB37067.1]
  COO91_07485 [AUB41437.1]
  COO91_04910 [AUB38931.1]
  COO91_05097 [AUB39109.1]
  COO91_02139 [AUB36236.1]
  COO91_07275 [AUB41230.1]
  COO91_03620 [AUB37674.1]
  COO91_07536 [AUB41488.1]
  COO91_07005 [AUB40969.1]
  COO91_05877 [AUB39880.1]
  COO91_04904 [AUB38925.1]
GT4
  COO91_00407 [AUB34578.1]
  COO91_05119 [AUB39127.1]
  COO91_04264 (fragment) [AUB38299.1]
  COO91_05290 [AUB39298.1]
  COO91_02138 [AUB36235.1]
  COO91_03951 [AUB37994.1]
  COO91_06308 [AUB40299.1]
  COO91_05291 [AUB39299.1]
  COO91_03775 [AUB37823.1]
  COO91_06737 [AUB40714.1]
  COO91_06407 [AUB40394.1]
  COO91_05643 [AUB39645.1]
  COO91_02135 [AUB36232.1]
  COO91_03897 (fragment) [AUB37946.1]
  COO91_00258 [AUB34438.1]
  COO91_06362 [AUB40353.1]
  COO91_06403 [AUB40390.1]
  COO91_00289 (fragment) [AUB34466.1]
  COO91_04395 [AUB38425.1]
  COO91_06410 [AUB40397.1]
  COO91_00241 [AUB34421.1]
  COO91_07541 [AUB41493.1]
  COO91_01595 [AUB35705.1]
  COO91_06636 [AUB40619.1]
  COO91_08948 [AUB42802.1]
  COO91_07252 (fragment) [AUB41207.1]
  COO91_00437 [AUB34608.1]
  COO91_02140 [AUB36237.1]
  COO91_00709 [AUB34871.1]
  COO91_07514 [AUB41466.1]
  COO91_03772 [AUB37820.1]
  COO91_06335 (fragment) [AUB40326.1]
  COO91_00779 [AUB34937.1]
  COO91_02788 (fragment) [AUB36863.1]
  COO91_02146 [AUB36243.1]
  COO91_05118 [AUB39126.1]
  COO91_06405 [AUB40392.1]
  COO91_06631 [AUB40614.1]
  COO91_06364 [AUB40355.1]
  COO91_06208 [AUB40202.1]
  COO91_03112 [AUB37174.1]
  COO91_04802 [AUB38825.1]
  COO91_05154 [AUB39162.1]
GT5
  COO91_04620 [AUB38648.1]
GT9
  COO91_08979 [AUB42833.1]
GT14
  COO91_04793 [AUB38816.1]
  COO91_07307 (fragment) [AUB41259.1]
GT19
  COO91_03906 [AUB37954.1]
GT26
  COO91_01628 [AUB35737.1]
  COO91_07546 [AUB41498.1]
  COO91_00710 [AUB34872.1]
  COO91_03707 [AUB37758.1]
GT28
  COO91_01215 [AUB35339.1]
  COO91_00142 [AUB34322.1]
  COO91_01218 [AUB35342.1]
GT35
  COO91_08946 [AUB42800.1]
GT39
  COO91_05366 [AUB39373.1]
GT41
  COO91_06899 [AUB40865.1]
  COO91_06902 [AUB40868.1]
GT51
  COO91_04543 [AUB38573.1]
  COO91_02309 [AUB36397.1]
  COO91_07190 [AUB41145.1]
  COO91_08905 [AUB42759.1]
GT119
  COO91_02671 [AUB36746.1]
  COO91_03786 [AUB37834.1]
GT121
  COO91_05448 [AUB39454.1]
GTnc
  COO91_06365 [AUB40356.1]
  COO91_05111 [AUB39123.1]
  COO91_05155 [AUB39163.1]
  COO91_07538 [AUB41490.1]
  COO91_02148 [AUB36245.1]
  COO91_07545 [AUB41497.1]
  COO91_02912 [AUB36983.1]
  COO91_04103 [AUB38138.1]
PL7
  COO91_01694 [AUB35803.1]
PLnc
  COO91_04343 [AUB38373.1]
  COO91_02430 [AUB36515.1]
  COO91_01892 [AUB35999.1]
  COO91_09806 [AUB43625.1]
  COO91_04131 [AUB38166.1]
  COO91_10367 [AUB44147.1]
CE4
  COO91_04810 (fragment) [AUB38833.1]
  COO91_07501 [AUB41453.1]
  COO91_04537 [AUB38567.1]
CE9
  COO91_01532 [AUB35642.1]
CE11
  COO91_03903 [AUB37951.1]
CEnc
  COO91_04371 [AUB38401.1]
CBM13
  COO91_09861 [AUB43677.1]
  COO91_04607 [AUB38635.1]
CBM20
  COO91_03128 [AUB37190.1]
CBM48+GH13
  COO91_06200 [AUB40194.1]
  COO91_05846 [AUB39849.1]
  COO91_05386 [AUB39393.1]
  COO91_00234 [AUB34414.1]
  COO91_00610 [AUB34779.1]
CBM50
  COO91_04799 [AUB38822.1]
  COO91_05043 [AUB39057.1]
  COO91_00237 [AUB34417.1]
  COO91_08971 [AUB42825.1]

This is Nostoc flagelliforme CCNUN1.